DTMP biosynthesis via salvage pathway in Pseudooceanicola nitratireducens

Class: Pyrimidine metabolism. Proteins placed by automatic annotation (unreviewed entries).

Sub-pathway: dTMP from thymine
Step 1 of 2: thymidine phosphorylase (EC 2.4.2.4); pyrimidine-nucleoside phosphorylase (EC 2.4.2.2). Genes: deoA (SAMN05421762_1419, A0A1I1KHY8)
  thymidine + phosphate = 2-deoxy-alpha-D-ribose 1-phosphate + thymine [RHEA:16037]
